Amino acid metabolism > biosynthesis > pyruvate family > pyruvate-derived amino acids > leucine > 2-isopropylmalate synthase
Acer truncatum, MapMan bin assignment (PLAZA 5.0)

Identifier: 4.1.3.2.5.1
Parent bin: Amino acid metabolism > biosynthesis > pyruvate family > pyruvate-derived amino acids > leucine

Genes assigned to this bin (2):
- Atru.chr8.1337
- Atru.chr3.1618
